Protein biosynthesis > organelle machinery > translation termination
Dioscorea dumetorum, MapMan bin assignment (PLAZA 5.0)

Identifier: 17.7.5
Parent bin: Protein biosynthesis > organelle machinery
Child terms with annotated genes: Protein biosynthesis > organelle machinery > translation termination > peptide chain release factor (PrfA) (5); Protein biosynthesis > organelle machinery > translation termination > peptide chain release factor (PrfB) (3); Protein biosynthesis > organelle machinery > translation termination > ribosome recycling factor (RRF) (5)

Protein biosynthesis > organelle machinery > translation termination > peptide chain release factor (PrfA) (5):
DDU272G0001 DDU329G0013 DDU337G0006 DDU850G0007 DDU879G0245

Protein biosynthesis > organelle machinery > translation termination > peptide chain release factor (PrfB) (3):
DDU096G0024, DDU469G0440, DDU524G0279

Protein biosynthesis > organelle machinery > translation termination > ribosome recycling factor (RRF) (5):
DDU273G0270 DDU463G0011 DDU491G0010 DDU556G1407 DDU893G0006
